Organism: Lotus japonicus
Source: MapMan bin assignment (MapMan store resource 543)

Genes assigned to this bin (1):
- lotjagi1g1v0472200

MapMan bin: Redox homeostasis > ascorbate-based redox regulation > ascorbate metabolism > L-galactose biosynthesis pathway > phosphomannomutase (PMM)
Identifier: 10.5.8.1.2
Parent bin: Redox homeostasis > ascorbate-based redox regulation > ascorbate metabolism > L-galactose biosynthesis pathway
